Organism: Pseudomonas syringae. Proteins placed by automatic annotation (unreviewed entries).

Sub-pathway: alpha-ribazole from 5,6-dimethylbenzimidazole
Step 1 of 2: nicotinate-nucleotide--dimethylbenzimidazole phosphoribosyltransferase (EC 2.4.2.21). Genes: cobT (IV01_10180, A0A085VL48)
  5,6-dimethylbenzimidazole + nicotinate beta-D-ribonucleotide = alpha-ribazole 5'-phosphate + nicotinate + H(+) [RHEA:11196]

Pathway: alpha-ribazole biosynthesis (nucleoside biosynthesis) in Pseudomonas syringae.
